Organism: Lactiplantibacillus plantarum WCFS1. Proteins placed by automatic annotation (unreviewed entries).

Sub-pathway: L-cysteine from L-serine
Step 1 of 2: serine O-acetyltransferase (EC 2.3.1.30). Genes: cysE (lp_0254, F9UT52)
  L-serine + acetyl-CoA = O-acetyl-L-serine + CoA [RHEA:24560]

Pathway: L-cysteine biosynthesis (amino-acid biosynthesis) in Lactiplantibacillus plantarum WCFS1.
